Proteasomal Pup-dependent pathway in Wenjunlia vitaminophila

Class: Protein degradation. Proteins placed by automatic annotation (unreviewed entries).

Other members. Genes: pup (AQ490_14180, A0A0T6LVT6), prcA (AQ490_14190, A0A0T6LW22), prcB (AQ490_14185, A0A0T6LW27), pafA (AQ490_14210, A0A0T6LYB3)
